Heparan sulfate biosynthesis in Cairina moschata

Class: Glycan metabolism. Proteins placed by automatic annotation (unreviewed entries).

Member: [heparan sulfate]-glucosamine N-sulfotransferase (EC 2.8.2.8). Genes: ENSCMMG00000006938.1 (A0A8C3BT85)
  alpha-D-glucosaminyl-[heparan sulfate](n) + 3'-phosphoadenylyl sulfate = N-sulfo-alpha-D-glucosaminyl-[heparan sulfate](n) + adenosine 3',5'-bisphosphate + 2 H(+) [RHEA:21980]
Member: protein xylosyltransferase (EC 2.4.2.26). Genes: ENSCMMG00000003254.1 (A0A8C3BHJ5), ENSCMMG00000013029.1 (A0A8C3CG98)
  L-seryl-[protein] + UDP-alpha-D-xylose = 3-O-(beta-D-xylosyl)-L-seryl-[protein] + UDP + H(+) [RHEA:50192]
Other members. Genes: ENSCMMG00000002606.1 (A0A8C3BCF0), ENSCMMG00000006299.1 (A0A8C3BTP1), ENSCMMG00000017266.1 (A0A8C3GR45)
